Pyridoxine 5'-phosphate biosynthesis in Marinihelvus fidelis

Class: Cofactor biosynthesis. Proteins placed by automatic annotation (unreviewed entries).

Sub-pathway: pyridoxine 5'-phosphate from D-erythrose 4-phosphate
Step 2 of 5: 4-phosphoerythronate dehydrogenase (EC 1.1.1.290). Genes: pdxB (F3N42_06460, A0A5N0TAW9)
  4-phospho-D-erythronate + NAD(+) = (R)-3-hydroxy-2-oxo-4-phosphooxybutanoate + NADH + H(+) [RHEA:18829]
Step 4 of 5: 4-hydroxythreonine-4-phosphate dehydrogenase (EC 1.1.1.262). Genes: pdxA (F3N42_12350, A0A5N0T6T9)
  4-(phosphooxy)-L-threonine + NAD(+) = 3-amino-2-oxopropyl phosphate + CO2 + NADH [RHEA:32275]
Step 5 of 5: pyridoxine 5'-phosphate synthase (EC 2.6.99.2). Genes: pdxJ (F3N42_02620, A0A5N0TE13)
  3-amino-2-oxopropyl phosphate + 1-deoxy-D-xylulose 5-phosphate = pyridoxine 5'-phosphate + phosphate + 2 H2O + H(+) [RHEA:15265]
